anthocyanidin modification (Arabidopsis)

Organism: Prunus avium
Source: SweetcherryCyc enzyme list, placed on PMN pathways by enzyme name (computationally predicted pathway/genome database)

Steps:
1. cyanidin + UDP-α-D-glucose => cyanidin-3-O-β-D-glucoside + UDP + H+ (EC 2.4.1.115; RXN1F-775)
   no enzyme is linked to this step in the database
2. cyanidin-3-O-β-D-glucoside + UDP-α-D-xylose => cyanidin 3-O-β-D-sambubioside + UDP + H+ (EC 2.4.2.51; RXN-15326)
   enzyme: cyanidin 3-O-glucoside 2''-O-xylosyltransferase, encoded by PAV_SC0001872.1_G080.1.MK, PAV_SC0002195.1_G210.1.MK, PAV_SC0003492.1_G250.1.MK, PAV_SC0003492.1_G260.1.MK
3. cyanidin 3-O-β-D-sambubioside + (E)-4-coumaroyl-CoA + H+ => cyanidin 3-O-β-D-(p-coumaroyl)-sambubioside + coenzyme A (EC 2.3.1; RXN-15329)
   no enzyme is linked to this step in the database
4. cyanidin-3-O-β-D-glucoside + (E)-4-coumaroyl-CoA => cyanidin 3-O-β-D-p-coumaroylglucoside + coenzyme A (EC 2.3.1; RXN-15327)
   no enzyme is linked to this step in the database
   follows step 1
5. cyanidin 3-O-β-D-p-coumaroylglucoside + UDP-α-D-xylose => cyanidin 3-O-β-D-(p-coumaroyl)-sambubioside + UDP (EC 2.4.2; RXN-15328)
   enzyme: cyanidin 3-O-p-coumaroylglucoside 2-O\"-xylosyltransferase, encoded by PAV_SC0001872.1_G080.1.MK, PAV_SC0002195.1_G210.1.MK, PAV_SC0003492.1_G250.1.MK, PAV_SC0003492.1_G260.1.MK
6. cyanidin 3-O-β-D-(p-coumaroyl)-sambubioside + UDP-α-D-glucose => cyanidin 3-O-[2"-O-(xylosyl)-6"-O-(p-coumaroyl) glucoside] 5-O-glucoside + UDP (EC 2.4.1; RXN-15330)
   no enzyme is linked to this step in the database
   follows step 3
7. cyanidin 3-O-[2"-O-(xylosyl)-6"-O-(p-coumaroyl) glucoside] 5-O-glucoside + malonyl-CoA + H+ => cyanidin 3-O-[2"-O-(xylosyl)-6"-O-(p-coumaroyl) glucoside] 5-O-malonylglucoside + coenzyme A (EC 2.3.1; RXN-15331)
   enzyme: cyanidin 3-O-[2\"-O-(xylosyl)-6\"-O-(p-coumaroyl) glucoside] 5-O-glucoside malonyltransferase, encoded by PAV_SC0000071.1_G190.1.BR
8. cyanidin 3-O-[2"-O-(xylosyl)-6"-O-(p-coumaroyl) glucoside] 5-O-malonylglucoside + 1-O-sinapoyl-β-D-glucose => cyanidin 3-O-[2"-O-(2"'-O-(sinapoyl) xylosyl) 6"-O-(p-coumaroyl) glucoside] 5-O-[6""-O-(malonyl) glucoside + D-glucopyranose (EC 2.3.1; RXN-15332)
   no enzyme is linked to this step in the database
9. cyanidin 3-O-[2"-O-(2"'-O-(sinapoyl) xylosyl) 6"-O-(p-coumaroyl) glucoside] 5-O-[6""-O-(malonyl) glucoside + 1-O-sinapoyl-β-D-glucose => cyanidin 3-O-[2"-O-(2"'-O-(sinapoyl) xylosyl) 6"-O-(p-O-(glucosyl)-p-coumaroyl) glucoside] 5-O-[6""-O-(malonyl) glucoside + sinapate + H+ (EC 2.4.1; RXN-15333)
   no enzyme is linked to this step in the database

Genes (5): PAV_SC0001872.1_G080.1.MK, PAV_SC0002195.1_G210.1.MK, PAV_SC0003492.1_G250.1.MK, PAV_SC0003492.1_G260.1.MK, PAV_SC0000071.1_G190.1.BR

Identifier: PWY-7450
Synonyms: Arabidopsis anthocyanin A11 biosynthesis
Pathway class: Anthocyanin Biosynthesis
Linked pathways: cyanidin -> anthocyanin biosynthesis
Evidence in the reference record: experimental
References: PMID 20035037, 11830144, 15807784, 21899608, 17425720, 17292360, 17600138, 23298714

Summary (from the reference record of this pathway):
The phenylpropanoid biosynthesis (see phenylpropanoid biosynthesis, initial reactions, phenylpropanoid biosynthesis) generates a multitude of compounds involved in structural integrity, plant defense and interactions with the biotic and abiotic environment [PMID 20035037]. It is also the gateway to a number of phenylpropanoid derivatives, for instance flavonoids which fulfill important roles in the reproduction and survival of plants. The model plant Arabidopsis thaliana represents the most thoroughly researched plant in terms of elucidating the biosynthetic routes, enzymes, encoding genes and regulatory aspects of the diverse compound classes originating from the basic phenylpropanoids. Descendants of this compounds, e.g. simple anthocyanins are often further modified by sequential hydroxylation, methylation, glucosylation and acylation which often results in complex anthocyanin structures such as the main anthocyanin found in Arabidopsis, i.e. -O-(2 [PMID 11830144]. Such modifications are discussed as metabolic events which may alter light-absorption properties, stabilize pigments, effect water solubility, lower enzymatic degradation and enhance their bioavailability in diet. The pathway depicted above describes the biosynthetic route of this compound also referred to as A11 according to the classification of [PMID 15807784]. Although the various steps leading to A11 have been enzymatically characterized and the reaction sequence is supported by experimental data certain modifications may still occur in a different order, for instance the xylosylation [PMID 21899608] or early acylation [PMID 17425720] of cyanidin-3-O-β-D-glucoside which is illustrated by the fork in the pathway which eventually merges into the formation of -O-xylosyl) 6. Nevertheless, in general the biosynthetic route to A11 is thought to proceed in a defined order rather than in a network of reactions [PMID 17425720]. Oftentimes enzymes catalyzing modification steps in secondary metabolism are characterized by broad substrate specificity and may not be identifiable through sequence homology which requires variegated approaches including transcriptomics and metabolomics analyses [PMID 17425720, 15807784, 17292360, 15908604]. The xylosylation at C-2" and the coumaryolation at C-6" appear to be the first modifications of cyanidin-3-O-β-D-glucoside because cyanidin 3,5-di-O-β-D-glucoside is not a suitable acceptor for the corresponding cyanidin 2"-xylosyltransferase [PMID 21899608] and cyanidin 6"-coumaroyltransferase [PMID 17425720]. Following the 5-O-glucosylation of -O-xylosyl) 6 [PMID 15807784] malonysation of the 5-Oglucose moiety is next because the cyanidin 5-O-glucoside 6"-O-malonyltransferase (5MaT) does not accept more advanced modified cyanide where the coumaroyl group has been further glucosylated [PMID 17292360]. In vivo experiments with Arabidopsis mutants with a knocked out serine carboxypeptidase-like (SCPL) enzyme that catalyzes sinapoylation indicate that this is the second to last step in the A11 formation [PMID 17600138] which biosynthesis is finalized by an acylglucose dependent anthocyanin glucosyltransferase [PMID 23298714].
